Peptidoglycan biosynthesis in Alteromonas mediterranea DE

Class: Cell wall biogenesis. Proteins placed by automatic annotation (unreviewed entries).

Member: D-alanine--D-alanine ligase (EC 6.3.2.4). Genes: ddl (MADE_1015140, F2GD15)
  2 D-alanine + ATP = D-alanyl-D-alanine + ADP + phosphate + H(+) [RHEA:11224]
Member: UDP-N-acetylmuramate dehydrogenase (EC 1.3.1.98). Genes: murB (MADE_1017380, F2G661)
  UDP-N-acetyl-alpha-D-muramate + NADP(+) = UDP-N-acetyl-3-O-(1-carboxyvinyl)-alpha-D-glucosamine + NADPH + H(+) [RHEA:12248]
Member: UDP-N-acetylmuramoyl-L-alanine--D-glutamate ligase (EC 6.3.2.9). Genes: murD (MADE_1015160, F2GD19)
  UDP-N-acetyl-alpha-D-muramoyl-L-alanine + D-glutamate + ATP = UDP-N-acetyl-alpha-D-muramoyl-L-alanyl-D-glutamate + ADP + phosphate + H(+) [RHEA:16429]
Member: UDP-N-acetylmuramate--L-alanine ligase (EC 6.3.2.8). Genes: murC (MADE_1015145, F2GD16)
  UDP-N-acetyl-alpha-D-muramate + L-alanine + ATP = UDP-N-acetyl-alpha-D-muramoyl-L-alanine + ADP + phosphate + H(+) [RHEA:23372]
Member: peptidoglycan glycosyltransferase (EC 2.4.99.28). Genes: MADE_1002390 (F2G6F7), mrcA (MADE_1002595, F2G6J8), ftsW (MADE_1015155, F2GD18), mrdB (MADE_000001021810, T2DLN8)
  [GlcNAc-(1->4)-Mur2Ac(oyl-L-Ala-gamma-D-Glu-L-Lys-D-Ala-D-Ala)](n)-di-trans,octa-cis-undecaprenyl diphosphate + beta-D-GlcNAc-(1->4)-Mur2Ac(oyl-L-Ala-gamma-D-Glu-L-Lys-D-Ala-D-Ala)-di-trans,octa-cis-undecaprenyl diphosphate = [GlcNAc-(1->4)-Mur2Ac(oyl-L-Ala-gamma-D-Glu-L-Lys-D-Ala-D-Ala)](n+1)-di-trans,octa-cis-undecaprenyl diphosphate + di-trans,octa-cis-undecaprenyl diphosphate + H(+) [RHEA:23708]
Member: UDP-N-acetylmuramoyl-tripeptide--D-alanyl-D-alanine ligase (EC 6.3.2.10). Genes: murF (MADE_1015170, F2GD21)
  D-alanyl-D-alanine + UDP-N-acetyl-alpha-D-muramoyl-L-alanyl-gamma-D-glutamyl-meso-2,6-diaminopimelate + ATP = UDP-N-acetyl-alpha-D-muramoyl-L-alanyl-gamma-D-glutamyl-meso-2,6-diaminopimeloyl-D-alanyl-D-alanine + ADP + phosphate + H(+) [RHEA:28374]
Other members. Genes: MADE_1012030 (F2G624), murJ (MADE_1012675, F2G7S0), murE (MADE_1015175, F2GD22), ftsI (MADE_1015180, F2GD23), MADE_000001021800 (T2DLA9), mrdA (MADE_000001021815, T2DM02)
